Organism: Usitatibacter rugosus. Proteins placed by automatic annotation (unreviewed entries).

Sub-pathway: glycolate from 2-phosphoglycolate
Step 1 of 1: phosphoglycolate phosphatase (EC 3.1.3.18). Genes: cbbZC (DSM104443_00414, A0A6M4GSD1), mupP (DSM104443_02647, A0A6M4GWE7)
  2-phosphoglycolate + H2O = glycolate + phosphate [RHEA:14369]

Pathway: glycolate biosynthesis (organic acid metabolism) in Usitatibacter rugosus.
